Regulon: Cc10_g16190 targets
Species: Coffea canephora
Database: PlantRegMap
Method: promoter scan with the factor's binding motif, no further support

Genes with the motif in their promoter (231):
Cc00_g00290, Cc00_g00870, Cc00_g01980, Cc00_g02190, Cc00_g02350, Cc00_g02490, Cc00_g03080, Cc00_g04980, Cc00_g05620, Cc00_g07890, Cc00_g07990, Cc00_g08220, Cc00_g08360, Cc00_g08390, Cc00_g10770, Cc00_g12220, Cc00_g14010, Cc00_g15500, Cc00_g19850, Cc00_g20140, Cc00_g20320, Cc00_g20780, Cc00_g20820, Cc00_g21500, Cc00_g21940,
Cc00_g22040, Cc00_g23030, Cc00_g30570, Cc00_g31320, Cc00_g31590, Cc01_g03340, Cc01_g04770, Cc01_g05350, Cc01_g05940, Cc01_g06300, Cc01_g06530, Cc01_g06960, Cc01_g07210, Cc01_g08700, Cc01_g10170, Cc01_g10440, Cc01_g10480, Cc01_g10660, Cc01_g11300, Cc01_g11580, Cc01_g12140, Cc01_g12980, Cc01_g13420, Cc01_g14460, Cc01_g14520,
Cc01_g16530, Cc01_g16870, Cc01_g19030, Cc01_g19230, Cc01_g19450, Cc01_g20200, Cc01_g21000, Cc02_g02220, Cc02_g02420, Cc02_g03040, Cc02_g03880, Cc02_g04250, Cc02_g06570, Cc02_g09890, Cc02_g10220, Cc02_g10230, Cc02_g10500, Cc02_g10860, Cc02_g14020, Cc02_g16850, Cc02_g16870, Cc02_g18010, Cc02_g18060, Cc02_g19750, Cc02_g20580,
Cc02_g23780, Cc02_g24660, Cc02_g25390, Cc02_g26130, Cc02_g27440, Cc02_g27690, Cc02_g27930, Cc02_g30220, Cc02_g30590, Cc02_g31360, Cc02_g31950, Cc02_g33380, Cc02_g34930, Cc02_g35040, Cc02_g36110, Cc02_g36960, Cc03_g02280, Cc03_g02830, Cc03_g02900, Cc03_g03070, Cc03_g03560, Cc03_g05220, Cc03_g05610, Cc03_g05850, Cc03_g07470,
Cc03_g11210, Cc03_g13050, Cc03_g14030, Cc03_g14840, Cc04_g00350, Cc04_g00780, Cc04_g01320, Cc04_g03210, Cc04_g03990, Cc04_g05080, Cc04_g05480, Cc04_g06370, Cc04_g07190, Cc04_g07610, Cc04_g07760, Cc04_g09000, Cc04_g09590, Cc04_g09840, Cc04_g09880, Cc04_g11100, Cc04_g11820, Cc04_g14160, Cc05_g01400, Cc05_g02960, Cc05_g05540,
Cc05_g05600, Cc05_g05660, Cc05_g06520, Cc05_g07770, Cc05_g08140, Cc05_g10280, Cc05_g16080, Cc05_g16580, Cc06_g00760, Cc06_g02590, Cc06_g04900, Cc06_g05780, Cc06_g06500, Cc06_g06770, Cc06_g07570, Cc06_g08190, Cc06_g08960, Cc06_g10120, Cc06_g10980, Cc06_g10990, Cc06_g12000, Cc06_g14190, Cc06_g14700, Cc06_g16500, Cc06_g20700,
Cc07_g00040, Cc07_g00470, Cc07_g01350, Cc07_g04520, Cc07_g06240, Cc07_g10050, Cc07_g10110, Cc07_g11790, Cc07_g11800, Cc07_g12120, Cc07_g12290, Cc07_g15090, Cc07_g17900, Cc07_g20190, Cc07_g20530, Cc07_g20540, Cc07_g21290, Cc08_g00340, Cc08_g05850, Cc08_g07160, Cc08_g07850, Cc08_g09200, Cc08_g11880, Cc08_g12210, Cc08_g12400,
Cc08_g13470, Cc08_g13720, Cc08_g15780, Cc08_g15940, Cc08_g16020, Cc09_g01580, Cc09_g03190, Cc09_g03340, Cc09_g03350, Cc09_g04070, Cc09_g04340, Cc09_g05710, Cc09_g06570, Cc09_g08970, Cc09_g09570, Cc10_g00490, Cc10_g02130, Cc10_g03050, Cc10_g05940, Cc10_g06400, Cc10_g06610, Cc10_g07320, Cc10_g08000, Cc10_g09100, Cc10_g09860,
Cc10_g09870, Cc10_g11990, Cc10_g12580, Cc10_g13000, Cc10_g13340, Cc10_g13470, Cc10_g15290, Cc10_g16190, Cc11_g01060, Cc11_g01150, Cc11_g01360, Cc11_g01660, Cc11_g02780, Cc11_g02980, Cc11_g05120, Cc11_g06620, Cc11_g07050, Cc11_g08420, Cc11_g10860, Cc11_g11040, Cc11_g12240, Cc11_g13040, Cc11_g13620, Cc11_g13900, Cc11_g13980,
Cc11_g15650, Cc11_g15840, Cc11_g15850, Cc11_g17170, Cc11_g17280, Cc11_g17360
